Pathway: Alcoholism - Vulpes vulpes (red fox)
KEGG pathway vvp05034
Organism: Vulpes vulpes (red fox) (Eukaryotes > Animals > Mammals > Carnivora)
Genes are placed on KEGG's reference pathway by orthology. The organism may not use every step.
Class: Human Diseases > Substance dependence

Alcoholism, also called dependence on alcohol (ethanol), is a chronic relapsing disorder that is progressive and has serious detrimental health outcomes. As one of the primary mediators of the rewarding effects of alcohol, dopaminergic ventral tegmental area (VTA) projections to the nucleus accumbens (NAc) have been identified. Acute exposure to alcohol stimulates dopamine release into the NAc, which activates D1 receptors, stimulating PKA signaling and subsequent CREB-mediated gene expression, whereas chronic alcohol exposure leads to an adaptive downregulation of this pathway, in particular of CREB function. The decreased CREB function in the NAc may promote the intake of drugs of abuse to achieve an increase in reward and thus may be involved in the regulation of positive affective states of addiction. PKA signaling also affects NMDA receptor activity and may play an important role in neuroadaptation in response to chronic alcohol exposure.

## Interactions and regulation (reference wiring, genes placed by orthology)
* Ethanol inhibits GRIN1 group (GRIN1, GRIN2A, GRIN2B, GRIN2C, GRIN2D, GRIN3A, GRIN3B).
* HDAC2 group (HDAC2, HDAC1, HDAC3, HDAC4, HDAC5, HDAC6, HDAC7, HDAC8, HDAC9, HDAC10, HDAC11) binds the complex of H2AC21 group (H2AC21, H2AC20, H2AZ2, H2AC25, MACROH2A1, H2AJ, H2AX, H2AC6, MACROH2A2, H2AL3, H2AZ1, 112910275 [H2A], 112910304 [H2A], 112910307 [H2A], 112910308 [H2A], 112910309 [H2A], 112910310 [H2A], 112910311 [H2A], 112910313 [H2A], 112910314 [H2A], 112910358 [H2A], 112913047 [H2A], 112920410 [H2A], 112920416 [H2A], 112920449 [H2A], 112920480 [H2A], 112929934 [H2A]) + H2BC21 group (H2BC21, H2BK1, H2BC1, 112907755 [H2B], 112908299 [H2B], 112910315 [H2B], 112910316 [H2B], 112910317 [H2B], 112910318 [H2B], 112910319 [H2B], 112910320 [H2B], 112910321 [H2B], 112910322 [H2B], 112911444 [H2B], 112911984 [H2B], 112911986 [H2B], 112914578 [H2B], 112915573 [H2B], 112920443 [H2B], 112920475 [H2B], 112920481 [H2B], 112920488 [H2B], 112923719 [H2B], 112923964 [H2B], 112934341 [H2B], 112934396 [H2B]).
* HAT1 binds the complex of H4C14 group (H4C14, H4C16, 112910323 [H4], 112910324 [H4]) + H3-4 group (H3-4, H3-3B, H3-3A, 112907754 [H3], 112910305 [H3], 112910306 [H3], 112910328 [H3], 112910329 [H3], 112910361 [H3], 112919699 [H3], 112920482 [H3], 112920483 [H3], 112920484 [H3], 112923335 [H3]).
* Dopamine activates DRD2 and DRD1.
* DRD2 activates GNAI2 group (GNAI2, GNAI3, GNAI1, GNAO1, GNB1, GNB2, GNB3, GNB4, GNB5, GNG2, GNG3, GNG4, GNG5, GNG7, GNG8, GNG10, GNG14, GNG12, GNG13, GNGT1, GNGT2).
* GNAI2 group activates ADCY5.
* ADCY5 activates 3',5'-Cyclic AMP.
* 3',5'-Cyclic AMP activates PRKACA/PRKACB.
* PRKACA/PRKACB activates CREB1 group (CREB1, ATF2, ATF4, CREB3L2, CREB3L4, CREB3L1, CREB3, CREB3L3, CREB5, ATF6B) by phosphorylation.
* CREB1 group induces expression of CRH, NPY and BDNF.
* BDNF activates NTRK2.
* DRD1 activates GNAS/112932169 [GNAS].
* GNAS/112932169 [GNAS] activates ADCY5.
* Ethanol inhibits SLC29A1/SLC29A3/SLC29A2.
* Adenosine activates ADORA2A/ADORA2B.
* ADORA2A/ADORA2B activates GNAS/112932169 [GNAS].
* SOS2/SOS1 activates HRAS/KRAS/NRAS.
* HRAS/KRAS/NRAS activates ARAF/BRAF/RAF1.
* MAPK1/MAPK3 indirectly activates CREB1 group.
* CREB1 group induces expression of FOSB.
* MAPK1/MAPK3 indirectly induces expression of PDYN.
* CALM1 group (CALM1, CALML5, CALM2, CALML6, CALML4, CALM3, CALML3, 112927180 [CALM]) activates CAMKK1/CAMKK2 and HRAS/KRAS/NRAS.
* CAMKK1/CAMKK2 activates CAMK4.
* CAMK4 activates CREB1 group by phosphorylation.
* PKIA inhibits PRKACA/PRKACB.
* PRKACA/PRKACB activates PPP1R1B and GRIN1 group by phosphorylation.
* PPP1R1B inhibits PPP1CA/PPP1CB/PPP1CC.
* PPP1CA/PPP1CB/PPP1CC inhibits GRIN1 group by dephosphorylation.

## Genes
* MAOA (112929992): amine oxidase [flavin-containing] A [K00274; EC 1.4.3.4]
* MAOB (112929998): amine oxidase [flavin-containing] B [K00274; EC 1.4.3.4]
* TH (112924141): tyrosine 3-monooxygenase isoform X1 [K00501; EC 1.14.16.2]
* CAMKK1 (112911434): calcium/calmodulin-dependent protein kinase kinase 1 [K00908; EC 2.7.11.17]
* DDC (112925826): aromatic-L-amino-acid decarboxylase [K01593; EC 4.1.1.28, 4.1.1.105]
* CALM1 (112907343): calmodulin-1 [K02183]
* CALML5 (112907557): calmodulin-like protein 5 [K02183]
* CALM2 (112915227): calmodulin-2 [K02183]
* CALML6 (112926172): calmodulin-like protein 6 isoform X1 [K02183]
* 112927180: calmodulin-alpha-like [K02183]
* CALML4 (112930936): calmodulin-like protein 4 [K02183]
* CALM3 (112931188): calmodulin-3 [K02183]
* CALML3 (112933710): calmodulin-like protein 3 [K02183]
* HRAS (112914428): GTPase HRas isoform X1 [K02833]
* SOS2 (112921310): son of sevenless homolog 2 [K03099]
* SOS1 (112935267): son of sevenless homolog 1 isoform X1 [K03099]
* DRD1 (112925992): D(1A) dopamine receptor [K04144]
* DRD2 (112925994): D(2) dopamine receptor isoform X1 [K04145]
* ADORA2A (112907458): adenosine receptor A2a [K04266]
* ADORA2B (112924933): adenosine receptor A2b [K04267]
* PRKACA (112908063): cAMP-dependent protein kinase catalytic subunit alpha [K04345; EC 2.7.11.11]
* PRKACB (112924478): cAMP-dependent protein kinase catalytic subunit beta isoform X1 [K04345; EC 2.7.11.11]
* GNG14 (112908054): putative guanine nucleotide-binding protein G(I)/G(S)/G(O) subunit gamma-14 [K04347]
* GNG12 (112910524): guanine nucleotide-binding protein G(I)/G(S)/G(O) subunit gamma-12 [K04347]
* BDNF (112935019): brain-derived neurotrophic factor [K04355]
* NTRK2 (112908664): BDNF/NT-3 growth factors receptor isoform X1 [K04360; EC 2.7.10.1]
* GRB2 (112920790): growth factor receptor-bound protein 2 [K04364]
* BRAF (112907060): serine/threonine-protein kinase B-raf isoform X1 [K04365; EC 2.7.11.1]
* RAF1 (112933694): RAF proto-oncogene serine/threonine-protein kinase isoform X1 [K04366; EC 2.7.11.1]
* MAPK1 (112907501): mitogen-activated protein kinase 1 [K04371; EC 2.7.11.24]
* MAPK3 (112929340): mitogen-activated protein kinase 3 [K04371; EC 2.7.11.24]
* ATF4 (112934037): cyclic AMP-dependent transcription factor ATF-4 [K04374]
* ATF2 (112916383): cyclic AMP-dependent transcription factor ATF-2 isoform X1 [K04450]
* GNAO1 (112929627): guanine nucleotide-binding protein G(o) subunit alpha [K04534]
* GNB1 (112926168): guanine nucleotide-binding protein G(I)/G(S)/G(T) subunit beta-1 [K04536]
* GNB2 (112935784): guanine nucleotide-binding protein G(I)/G(S)/G(T) subunit beta-2 [K04537]
* GNB4 (112926221): guanine nucleotide-binding protein subunit beta-4 [K04538]
* GNB5 (112917058): guanine nucleotide-binding protein subunit beta-5 [K04539]
* GNG3 (112924362): guanine nucleotide-binding protein G(I)/G(S)/G(O) subunit gamma-3 [K04540]
* GNG4 (112927368): guanine nucleotide-binding protein G(I)/G(S)/G(O) subunit gamma-4 [K04541]
* GNG5 (112924480): guanine nucleotide-binding protein G(I)/G(S)/G(O) subunit gamma-5 [K04542]
* GNG7 (112935630): guanine nucleotide-binding protein G(I)/G(S)/G(O) subunit gamma-7 [K04543]
* GNG8 (112931311): guanine nucleotide-binding protein G(I)/G(S)/G(O) subunit gamma-8 [K04544]
* GNG10 (112915336): guanine nucleotide-binding protein G(I)/G(S)/G(O) subunit gamma-10 [K04545]
* GNG13 (112909060): guanine nucleotide-binding protein G(I)/G(S)/G(O) subunit gamma-13 [K04547]
* GNGT1 (112923836): guanine nucleotide-binding protein G(T) subunit gamma-T1 [K04548]
* GNGT2 (112917839): guanine nucleotide-binding protein G(I)/G(S)/G(O) subunit gamma-T2 [K04549]
* GNAI2 (112911158): guanine nucleotide-binding protein G(i) subunit alpha-2 isoform X1 [K04630]
* GNAI3 (112918267): guanine nucleotide-binding protein G(k) subunit alpha [K04630]
* GNAI1 (112925393): guanine nucleotide-binding protein G(i) subunit alpha-1 isoform X1 [K04630]
* GNAS (112932168): guanine nucleotide-binding protein G(s) subunit alpha isoforms XLas isoform X1 [K04632]
* 112932169: neuroendocrine secretory protein 55 [K04632]
* SLC6A3 (112935444): sodium-dependent dopamine transporter [K05036]
* GRIN1 (112911422): glutamate receptor ionotropic, NMDA 1 isoform X1 [K05208]
* GRIN2A (112923309): glutamate receptor ionotropic, NMDA 2A [K05209]
* GRIN2B (112917264): glutamate receptor ionotropic, NMDA 2B [K05210]
* GRIN2C (112920657): glutamate receptor ionotropic, NMDA 2C [K05211]
* GRIN2D (112931519): glutamate receptor ionotropic, NMDA 2D [K05212]
* GRIN3A (112930769): glutamate receptor ionotropic, NMDA 3A isoform X1 [K05213]
* GRIN3B (112935511): glutamate receptor ionotropic, NMDA 3B [K05214]
* NPY (112915714): pro-neuropeptide Y [K05232]
* CRH (112929833): corticoliberin [K05256]
* CAMK4 (112915439): calcium/calmodulin-dependent protein kinase type IV [K05869; EC 2.7.11.17]
* CREB1 (112922611): cyclic AMP-responsive element-binding protein 1 isoform X1 [K05870]
* HDAC2 (112925191): histone deacetylase 2 [K06067; EC 3.5.1.98]
* HDAC1 (112931745): histone deacetylase 1 [K06067; EC 3.5.1.98]
* PPP1CA (112924187): serine/threonine-protein phosphatase PP1-alpha catalytic subunit [K06269; EC 3.1.3.16]
* PPP1CB (112933024): serine/threonine-protein phosphatase PP1-beta catalytic subunit [K06269; EC 3.1.3.16]
* PPP1CC (112935190): serine/threonine-protein phosphatase PP1-gamma catalytic subunit isoform X1 [K06269; EC 3.1.3.16]
* SHC1 (112918897): SHC-transforming protein 1 isoform X1 [K06279]
* CAMKK2 (112935239): calcium/calmodulin-dependent protein kinase kinase 2 isoform X1 [K07359; EC 2.7.11.17]
* GNB3 (112917330): guanine nucleotide-binding protein G(I)/G(S)/G(T) subunit beta-3 isoform X1 [K07825]
* GNG2 (112921436): guanine nucleotide-binding protein G(I)/G(S)/G(O) subunit gamma-2 [K07826]
* KRAS (112917213): GTPase KRas isoform X1 [K07827]
* NRAS (112916766): GTPase NRas [K07828]
* ADCY5 (112913504): adenylate cyclase type 5 [K08045; EC 4.6.1.1]
* SLC18A2 (112916463): synaptic vesicular amine transporter isoform X1 [K08155]
* SLC18A1 (112925441): chromaffin granule amine transporter isoform X1 [K08155]
* ARAF (112907269): serine/threonine-protein kinase A-Raf isoform X1 [K08845; EC 2.7.11.1]
* FOSB (112931390): protein FosB [K09029]
* CREB5 (112915694): cyclic AMP-responsive element-binding protein 5 [K09047]
* CREB3L2 (112908881): cyclic AMP-responsive element-binding protein 3-like protein 2 [K09048]
* CREB3L4 (112918871): cyclic AMP-responsive element-binding protein 3-like protein 4 isoform X1 [K09048]
* CREB3L1 (112924095): cyclic AMP-responsive element-binding protein 3-like protein 1 [K09048]
* CREB3 (112930843): cyclic AMP-responsive element-binding protein 3 isoform X1 [K09048]
* CREB3L3 (112935546): cyclic AMP-responsive element-binding protein 3-like protein 3 [K09048]
* ATF6B (112913633): cyclic AMP-dependent transcription factor ATF-6 beta isoform X1 [K09049]
* H2AC21 (112907771): histone H2A type 2-B [K11251]
* H2AC20 (112907772): histone H2A type 2-C [K11251]
* 112910275: histone H2A type 1-H-like [K11251]
* 112910304: histone H2A type 1-H-like [K11251]
* 112910307: histone H2A type 1-E [K11251]
* 112910308: histone H2A type 1-E-like [K11251]
* 112910309: histone H2A type 1-E [K11251]
* 112910310: histone H2A type 1-E [K11251]
* 112910311: histone H2A type 1-B/E-like [K11251]
* 112910313: histone H2A type 1-E-like [K11251]
* 112910314: histone H2A type 1-E-like [K11251]
* 112910358: histone H2A type 1-E-like [K11251]
* H2AZ2 (112911708): histone H2A.V [K11251]
* H2AC25 (112911983): histone H2A type 1-H [K11251]
* 112913047: histone H2A-Bbd type 2/3-like [K11251]
* MACROH2A1 (112917035): core histone macro-H2A.1 isoform X1 [K11251]
* H2AJ (112917261): histone H2A.J [K11251]
* H2AX (112920333): histone H2AX [K11251]
* 112920410: histone H2A type 1-C-like [K11251]
* 112920416: histone H2A type 1-E-like [K11251]
* 112920449: histone H2A type 1-A-like isoform X1 [K11251]
* H2AC6 (112920474): histone H2A type 1-C [K11251]
* 112920480: histone H2A type 1-B/E [K11251]
* MACROH2A2 (112923968): core histone macro-H2A.2 [K11251]
* 112929934: histone H2A-Bbd type 1-like [K11251]
* H2AL3 (112929946): histone H2A-Bbd type 1-like [K11251]
* H2AZ1 (112932659): histone H2A.Z [K11251]
* H2BC21 (112907710): histone H2B type 2-E [K11252]
* 112907755: histone H2B type 2-F [K11252]
* 112908299: histone H2B subacrosomal variant-like [K11252]
* 112910315: histone H2B type 1-K [K11252]
* 112910316: histone H2B type 1 [K11252]
* 112910317: histone H2B type 1 [K11252]
* 112910318: histone H2B type 1 [K11252]
* 112910319: histone H2B type 1-K [K11252]
* 112910320: histone H2B type 1-K [K11252]
* 112910321: histone H2B type 1-J [K11252]
* 112910322: late histone H2B.L4-like [K11252]
* 112911444: late histone H2B.L4-like [K11252]
* 112911984: histone H2B type 3-B [K11252]
* 112911986: histone H2B type 3-A-like [K11252]
* 112914578: late histone H2B.L4-like [K11252]
* 112915573: late histone H2B.L4-like [K11252]
* H2BK1 (112916207): late histone H2B.L4-like [K11252]
* H2BC1 (112920417): histone H2B type 1-N-like [K11252]
* 112920443: histone H2B type 1 [K11252]
* 112920475: histone H2B type 1 [K11252]
* 112920481: histone H2B type 1-B [K11252]
* 112920488: histone H2B type 1-A [K11252]
* 112923719: late histone H2B.L4-like [K11252]
* 112923964: late histone H2B.L4-like [K11252]
* 112934341: late histone H2B.L4-like [K11252]
* 112934396: histone H2B 7-like [K11252]
* 112907754: histone H3 [K11253]
* 112910305: histone H3.1-like [K11253]
* 112910306: histone H3.1 [K11253]
* 112910328: LOW QUALITY PROTEIN: uncharacterized protein LOC112910328 [K11253]
* 112910329: uncharacterized protein LOC112910329 [K11253]
* 112910361: LOW QUALITY PROTEIN: uncharacterized protein LOC112910361 [K11253]
* H3-4 (112911987): histone H3.1 [K11253]
* 112919699: histone H3.3-like isoform X1 [K11253]
* 112920482: histone H3.1 [K11253]
* 112920483: uncharacterized protein LOC112920483 [K11253]
* 112920484: histone H3.1-like [K11253]
* H3-3B (112920802): histone H3.3 [K11253]
* 112923335: histone H3.3-like [K11253]
* H3-3A (112923559): histone H3.3 [K11253]
* H4C14 (112907712): histone H4 [K11254]
* 112910323: histone H4 [K11254]
* 112910324: histone H4 [K11254]
* H4C16 (112917557): histone H4 [K11254]
* HAT1 (112916413): histone acetyltransferase type B catalytic subunit isoform X1 [K11303; EC 2.3.1.48]
* HDAC3 (112934596): histone deacetylase 3 [K11404; EC 3.5.1.98]
* HDAC8 (112907591): histone deacetylase 8 isoform X1 [K11405; EC 3.5.1.98]
* HDAC4 (112908767): histone deacetylase 4 isoform X1 [K11406; EC 3.5.1.98]
* HDAC5 (112910668): histone deacetylase 5 isoform X1 [K11406; EC 3.5.1.98]
* HDAC6 (112907213): histone deacetylase 6 isoform X1 [K11407; EC 3.5.1.98]
* HDAC7 (112921078): histone deacetylase 7 isoform X1 [K11408; EC 3.5.1.98]
* HDAC9 (112915737): histone deacetylase 9 isoform X1 [K11409; EC 3.5.1.98]
* HDAC11 (112914458): histone deacetylase 11 isoform X1 [K11418; EC 3.5.1.98]
* SLC29A1 (112914032): solute carrier family 29 (equilibrative nucleoside transporter), member 1/2/3 [K15014]
* SLC29A3 (112924070): solute carrier family 29 (equilibrative nucleoside transporter), member 1/2/3 [K15014]
* SLC29A2 (112924218): solute carrier family 29 (equilibrative nucleoside transporter), member 1/2/3 [K15014]
* PPP1R1B (112917784): protein phosphatase 1 regulatory subunit 1B [K15494]
* PDYN (112930114): proenkephalin-B [K15840]
* PKIA (112930458): cAMP-dependent protein kinase inhibitor alpha [K15985]
* SHC2 (112935467): SHC-transforming protein 2 isoform X1 [K17447]
* SHC3 (112908627): SHC-transforming protein 3 [K17448]
* SHC4 (112920045): SHC-transforming protein 4 [K17449]
* HDAC10 (112935840): histone deacetylase 10 isoform X1 [K18671; EC 3.5.1.98]
